One subsystem of Path2Models BMID000000141064, a genome-scale metabolic model of Pectobacterium wasabiae (strain WPP163): 1 reaction and 5 genes.
The model assigns no subsystems; reactions are grouped by the KEGG pathway of their KEGG reaction, so a group may be only a fragment of its pathway. Arrows are two-way because the pipeline did not curate directions.

1. sedoheptulose-7-phosphate:D-glyceraldehyde-3-phosphate glycolaldehydetransferase, EC 2.2.1.-, 2.2.1.1
   sedoheptulose 7-phosphate(2-) + 1-deoxy-1-imino-D-erythrose 4-phosphate ⇌ 3-amino-3-deoxy-D-fructose 6-phosphate + D-ribose 5-phosphate  (intracellular)
   Genes: Pecwa_0777 or Pecwa_0981 or Pecwa_2646 or Pecwa_2647 or Pecwa_3900

Genes: Pecwa_0777, Pecwa_0981, Pecwa_2646, Pecwa_2647, Pecwa_3900

Subsystem: Biosynthesis of ansamycins